A KEGG organism pathway
Organism: Kineothrix sp. MB12-C1 (Prokaryotes > Bacteria > Clostridia > Kineothrix)
Projected from a reference pathway through KEGG orthologs, so not all of it need apply to this organism.
Only part of this genome's gene assignments is listed here.

## Reaction sequence 1 (genes listed for only part of it)
1) CO2 + D-Ribulose 1,5-bisphosphate => 3-Phospho-D-glycerate. Reaction R00024.
2) 3-Phospho-D-glycerate => 3-Phospho-D-glyceroyl phosphate. ATP + 3-Phospho-D-glycerate <=> ADP + 3-Phospho-D-glyceroyl phosphate (R01512, EC 2.7.2.3). Catalysed by phosphoglycerate kinase: RBB56_01000.
3) 3-Phospho-D-glyceroyl phosphate => D-Glyceraldehyde 3-phosphate. D-Glyceraldehyde 3-phosphate + Orthophosphate + NAD+ <=> 3-Phospho-D-glyceroyl phosphate + NADH + H+ (R01061, EC 1.2.1.12). Catalysed by glyceraldehyde 3-phosphate dehydrogenase (phosphorylating): gap (RBB56_01005).
4) D-Glyceraldehyde 3-phosphate <=> Glycerone phosphate (R01015, EC 5.3.1.1). Catalysed by triosephosphate isomerase (TIM): tpiA (RBB56_00995).
5) D-Glyceraldehyde 3-phosphate + Glycerone phosphate => D-Fructose 1,6-bisphosphate. D-Fructose 1,6-bisphosphate <=> Glycerone phosphate + D-Glyceraldehyde 3-phosphate (R01068, EC 4.1.2.13). Catalysed by fructose-bisphosphate aldolase, class II: RBB56_03755, RBB56_06315, fba (RBB56_11565).
6) D-Fructose 1,6-bisphosphate => D-Fructose 6-phosphate. D-Fructose 1,6-bisphosphate + H2O <=> D-Fructose 6-phosphate + Orthophosphate (R00762, EC 3.1.3.11). Catalysed by fructose-1,6-bisphosphatase III: RBB56_02120.
7) D-Fructose 6-phosphate + D-Glyceraldehyde 3-phosphate <=> D-Erythrose 4-phosphate + D-Xylulose 5-phosphate (R01067, EC 2.2.1.1). Catalysed by transketolase: RBB56_08330, RBB56_08335, RBB56_11240.
8) D-Erythrose 4-phosphate + Glycerone phosphate => Sedoheptulose 1,7-bisphosphate. Sedoheptulose 1,7-bisphosphate <=> Glycerone phosphate + D-Erythrose 4-phosphate (R01829, EC 4.1.2.13). Catalysed by fructose-bisphosphate aldolase, class II: RBB56_03755, RBB56_06315, fba.
9) From the product of step 7: D-Erythrose 4-phosphate + D-Fructose 6-phosphate => Sedoheptulose 7-phosphate + D-Glyceraldehyde 3-phosphate. Reaction R08575.
10) From the product of step 8: Sedoheptulose 1,7-bisphosphate => Sedoheptulose 7-phosphate. Reaction R01845.
11) Sedoheptulose 7-phosphate + D-Glyceraldehyde 3-phosphate <=> D-Ribose 5-phosphate + D-Xylulose 5-phosphate (R01641, EC 2.2.1.1). Catalysed by transketolase: RBB56_08330, RBB56_08335, RBB56_11240.
12) D-Ribose 5-phosphate <=> D-Ribulose 5-phosphate (R01056, EC 5.3.1.6). Catalysed by ribose 5-phosphate isomerase B: rpiB (RBB56_07650).
13) From the product of step 11: D-Xylulose 5-phosphate => D-Ribulose 5-phosphate. Reaction R01529.
14) D-Ribulose 5-phosphate => D-Ribulose 1,5-bisphosphate. Reaction R01523.

## Further reactions
* Pyruvate => Phosphoenolpyruvate. ATP + Pyruvate + Orthophosphate <=> AMP + Phosphoenolpyruvate + Diphosphate (R00206, EC 2.7.9.1). Catalysed by pyruvate, orthophosphate dikinase: ppdK (RBB56_03325).
* Oxaloacetate => Phosphoenolpyruvate. ATP + Oxaloacetate <=> ADP + Phosphoenolpyruvate + CO2 (R00341, EC 4.1.1.49). Catalysed by phosphoenolpyruvate carboxykinase (ATP): pckA (RBB56_01930).

This pathway is Carbon fixation in photosynthetic organisms - Kineothrix sp. MB12-C1.
KEGG pathway kib00710
Class: Metabolism > Energy metabolism
